Organism: Pseudomonas mucidolens. Proteins placed by automatic annotation (unreviewed entries).

Sub-pathway: ppGpp from GDP
Step 1 of 1: guanosine-3',5'-bis(diphosphate) 3'-diphosphatase (EC 3.1.7.2). Genes: SAMN05216202_4789 (A0A1H2NVB8)
  guanosine 3',5'-bis(diphosphate) + H2O = GDP + diphosphate + H(+) [RHEA:14253]

Pathway: ppGpp biosynthesis (purine metabolism) in Pseudomonas mucidolens.
